Toluene degradation in Pyrobaculum sp. 1860
Subsystem of Path2Models BMID000000141866, a genome-scale metabolic model of Pyrobaculum sp. 1860. It holds 1 reaction and 2 genes.
The model assigns no subsystems; reactions are grouped by the KEGG pathway of their KEGG reaction, so a group may be only a fragment of its pathway. Arrows are two-way because the pipeline did not curate directions.

1. toluene,NADH:oxygen oxidoreductase (1,2-hydroxylating) (MNXR7592_i), EC 1.14.12.11
   H(+) + NADH(2-) + dioxygen + toluene <=> toluene-cis-1,2-dihydrodiol + NAD(+)  (intracellular)
   Genes: P186_RS08795 or P186_RS08820

Genes: P186_RS08795, P186_RS08820